L-kynurenine degradation in Halogeometricum borinquense DSM 11551

Class: Amino-acid degradation. Proteins placed by automatic annotation (unreviewed entries).

Sub-pathway: L-alanine and anthranilate from L-kynurenine
Step 1 of 1: kynureninase (EC 3.7.1.3). Genes: Hbor_09110 (E4NPF1)
  3-hydroxy-L-kynurenine + H2O = 3-hydroxyanthranilate + L-alanine + H(+) [RHEA:25143]
  L-kynurenine + H2O = anthranilate + L-alanine + H(+) [RHEA:16813]
